Organism: Xylanibacter rarus. Proteins placed by automatic annotation (unreviewed entries).

Sub-pathway: XMP from xanthine
Step 1 of 1: xanthine phosphoribosyltransferase (EC 2.4.2.22). Genes: xpt (ACU52_01385, A0A8E1R012)
  XMP + diphosphate = xanthine + 5-phospho-alpha-D-ribose 1-diphosphate [RHEA:10800]

Pathway: XMP biosynthesis via salvage pathway (purine metabolism) in Xylanibacter rarus.
